Organism: Kangiella profundi. Proteins placed by automatic annotation (unreviewed entries).

Member: D-glycero-beta-D-manno-heptose-7-phosphate kinase (EC 2.7.1.167); D-glycero-beta-D-manno-heptose 1-phosphate adenylyltransferase (EC 2.7.7.70). Genes: hldE (CW740_02475, A0A2K9AKK2)
  D-glycero-beta-D-manno-heptose 7-phosphate + ATP = D-glycero-beta-D-manno-heptose 1,7-bisphosphate + ADP + H(+) [RHEA:27473]
  D-glycero-beta-D-manno-heptose 1-phosphate + ATP + H(+) = ADP-D-glycero-beta-D-manno-heptose + diphosphate [RHEA:27465]
Member: lipid IVA 3-deoxy-D-manno-octulosonic acid transferase (EC 2.4.99.12). Genes: CW740_09460 (A0A2K9AKI5)
  lipid IVA (E. coli) + CMP-3-deoxy-beta-D-manno-octulosonate = alpha-Kdo-(2->6)-lipid IVA (E. coli) + CMP + H(+) [RHEA:28066]
Member: 3-deoxy-D-manno-octulosonic acid kinase (EC 2.7.1.166). Genes: kdkA (CW740_10945, A0A2K9ALC3)
  an alpha-Kdo-(2->6)-lipid IVA + ATP = a 4-O-phospho-alpha-Kdo-(2->6)-lipid IVA + ADP + H(+) [RHEA:74271]

Pathway: LPS core biosynthesis (bacterial outer membrane biogenesis) in Kangiella profundi.
